# Ribosome - Aestuarium zhoushanense
KEGG pathway rbz03010
Organism: Aestuarium zhoushanense (Prokaryotes > Bacteria > Alphaproteobacteria > Aestuarium)
The steps and any description are KEGG's general ones. This genome's genes are matched to them by orthology.
Class: Genetic Information Processing > Translation

[Genes]
  B9057_00625: 30S ribosomal protein S1 [K02945]
  B9057_07105: 30S ribosomal protein S2 [K02967]
  B9057_01010: 30S ribosomal protein S3 [K02982]
  B9057_02905: 30S ribosomal protein S4 [K02986]
  B9057_01070: 30S ribosomal protein S5 [K02988]
  B9057_05535: 30S ribosomal protein S6 [K02990]
  B9057_00960: 30S ribosomal protein S7 [K02992]
  B9057_01055: 30S ribosomal protein S8 [K02994]
  B9057_06820: 30S ribosomal protein S9 [K02996]
  B9057_00975: 30S ribosomal protein S10 [K02946]
  B9057_01105: 30S ribosomal protein S11 [K02948]
  B9057_00955: 30S ribosomal protein S12 [K02950]
  B9057_01100: 30S ribosomal protein S13 [K02952]
  B9057_01050: 30S ribosomal protein S14 [K02954]
  B9057_00200: 30S ribosomal protein S15 [K02956]
  B9057_11015: 30S ribosomal protein S16 [K02959]
  B9057_01030: 30S ribosomal protein S17 [K02961]
  B9057_05530: 30S ribosomal protein S18 [K02963]
  B9057_01000: 30S ribosomal protein S19 [K02965]
  B9057_14175: 30S ribosomal protein S20 [K02968]
  B9057_10605: 30S ribosomal protein S21 [K02970]
  B9057_04170: 30S ribosomal protein S21 [K02970]
  B9057_00920: 50S ribosomal protein L1 [K02863]
  B9057_00995: 50S ribosomal protein L2 [K02886]
  B9057_00980: 50S ribosomal protein L3 [K02906]
  B9057_00985: 50S ribosomal protein L4 [K02926]
  B9057_01045: 50S ribosomal protein L5 [K02931]
  B9057_01060: 50S ribosomal protein L6 [K02933]
  B9057_00930: 50S ribosomal protein L7/L12 [K02935]
  B9057_05525: 50S ribosomal protein L9 [K02939]
  B9057_00925: 50S ribosomal protein L10 [K02864]
  B9057_00915: 50S ribosomal protein L11 [K02867]
  B9057_06815: 50S ribosomal protein L13 [K02871]
  B9057_01035: 50S ribosomal protein L14 [K02874]
  B9057_01085: 50S ribosomal protein L15 [K02876]
  B9057_01015: 50S ribosomal protein L16 [K02878]
  B9057_01115: 50S ribosomal protein L17 [K02879]
  B9057_01065: 50S ribosomal protein L18 [K02881]
  B9057_11045: 50S ribosomal protein L19 [K02884]
  B9057_11480: 50S ribosomal protein L20 [K02887]
  B9057_06725: 50S ribosomal protein L21 [K02888]
  B9057_01005: 50S ribosomal protein L22 [K02890]
  B9057_00990: 50S ribosomal protein L23 [K02892]
  B9057_01040: 50S ribosomal protein L24 [K02895]
  B9057_00555: 50S ribosomal protein L25/general stress protein Ctc [K02897]
  B9057_06730: 50S ribosomal protein L27 [K02899]
  B9057_10910: 50S ribosomal protein L28 [K02902]
  B9057_01025: 50S ribosomal protein L29 [K02904]
  B9057_01075: 50S ribosomal protein L30 [K02907]
  B9057_11050: 50S ribosomal protein L31 [K02909]
  B9057_08040: 50S ribosomal protein L32 [K02911]
  B9057_04790: 50S ribosomal protein L33 [K02913]
  B9057_01215: 50S ribosomal protein L34 [K02914]
  B9057_11485: 50S ribosomal protein L35 [K02916]
  B9057_12355: 50S ribosomal protein L36 [K02919]
  B9057_02700: 16S ribosomal RNA [K01977]
  B9057_07685: 16S ribosomal RNA [K01977]
  B9057_12300: 16S ribosomal RNA [K01977]
  B9057_02715: 23S ribosomal RNA [K01980]
  B9057_07670: 23S ribosomal RNA [K01980]
  B9057_12285: 23S ribosomal RNA [K01980]
  rrf (B9057_02720): 5S ribosomal RNA [K01985]
  rrf (B9057_12280): 5S ribosomal RNA [K01985]
  rrf (B9057_07665): 5S ribosomal RNA [K01985]
